D-alanine biosynthesis in Richelia intracellularis HH01

Class: Amino-acid biosynthesis. Proteins placed by automatic annotation (unreviewed entries).

Sub-pathway: D-alanine from L-alanine
Step 1 of 1: alanine racemase (EC 5.1.1.1). Genes: RINTHH_4060 (M1X4Q9)
  L-alanine = D-alanine [RHEA:20249]
